Streptococcus pyogenes MGAS7888
===============================

Carbohydrate-active enzymes of this genome, by CAZy family (locus or protein name [GenBank protein]).
Taxonomy ID: 1314
Lineage: cellular organisms; Bacteria; Bacillati; Bacillota; Bacilli; Lactobacillales; Streptococcaceae; Streptococcus
Glycoside Hydrolases (GH) in 26 proteins; GlycosylTransferases (GT) in 14 proteins; Polysaccharide Lyases (PL) in 2 proteins; Carbohydrate Esterases (CE) in 2 proteins; Carbohydrate-Binding Modules (CBM) in 5 proteins

GH1 (4): DZL14_05145 [QBB22344.1]; DZL14_08560 (LacG) [QBB22956.1]; DZL14_06895 [QBB22668.1]; DZL14_02485 [QBB21850.1]
GH2 (1): DZL14_06855 [QBB22660.1]
GH13 (2): DZL14_09280 (TreC) [QBB23088.1]; DZL14_08785 [QBB22998.1]
GH13+CBM20 (1): DZL14_05050 [QBB22325.1]
GH18 (1): DZL14_08075 [QBB22875.1]
GH23 (1): DZL14_04385 [QBB22197.1]
GH25 (1): DZL14_02585 [QBB21869.1]
GH32 (1): DZL14_08085 [QBB22877.1]
GH38 (1): DZL14_06915 [QBB22672.1]
GH73 (5): DZL14_03410 [QBB22020.1]; DZL14_03415 [QBB22021.1]; DZL14_07480 [QBB22760.1]; DZL14_07895 [QBB22840.1]; DZL14_06250 [QBB22548.1]
GH77 (1): DZL14_05005 (MalQ) [QBB22316.1]
GH84 (1): DZL14_06900 [QBB22669.1]
GH88 (1): DZL14_02690 [QBB21888.1]
GH125 (1): DZL14_06910 [QBB22671.1]
GH170 (1): DZL14_05140 [QBB22343.1]
GHnc (1): DZL14_09805 [QBB23186.1]
GT2 (4): DZL14_03125 [QBB21965.1]; DZL14_03140 [QBB21968.1]; DZL14_03110 [QBB21963.1]; DZL14_02255 [QBB21806.1]
GT4 (3): DZL14_02285 [QBB21812.1]; DZL14_02280 [QBB21811.1]; DZL14_03105 [QBB21962.1]
GT28 (1): DZL14_06080 [QBB22514.1]
GT35 (1): DZL14_05000 (GlgP) [QBB22315.1]
GT51 (3): DZL14_07170 [QBB22707.1]; DZL14_09135 [QBB23062.1]; DZL14_00640 [QBB21520.1]
GT81 (1): DZL14_02390 [QBB21833.1]
GT119 (1): DZL14_02615 [QBB21874.1]
PL8 (1): DZL14_03870 [QBB22103.1]
PL12 (1): DZL14_02670 [QBB21884.1]
CE4 (1): DZL14_05700 [QBB22444.1]
CE9 (1): DZL14_07340 (NagA) [QBB22737.1]
CBM34+GH13 (1): DZL14_05055 [QBB22326.1]
CBM41+CBM41+CBM48+GH13 (1): DZL14_08775 [QBB22996.1]
CBM50 (1): DZL14_02080 [QBB21774.1]